# Phenylalanine, tyrosine and tryptophan biosynthesis - Sinorhizobium chiapasense
KEGG pathway schp00400
Organism: Sinorhizobium chiapasense (Prokaryotes > Bacteria > Alphaproteobacteria > Sinorhizobium)
Genes are placed on KEGG's reference pathway by orthology. The organism may not use every step.
Class: Metabolism > Amino acid metabolism

Shikimate pathway, phosphoenolpyruvate + erythrose-4P => chorismate (module M00022, complete in this genome)
Step 1: Phosphoenolpyruvate + D-Erythrose 4-phosphate => 2-Dehydro-3-deoxy-D-arabino-heptonate 7-phosphate. Phosphoenolpyruvate + D-Erythrose 4-phosphate + H2O <=> 2-Dehydro-3-deoxy-D-arabino-heptonate 7-phosphate + Orthophosphate (R01826, EC 2.5.1.54). Catalysed by 3-deoxy-7-phosphoheptulonate synthase: RB548_08465.
Step 2: 2-Dehydro-3-deoxy-D-arabino-heptonate 7-phosphate => 3-Dehydroquinate. 2-Dehydro-3-deoxy-D-arabino-heptonate 7-phosphate <=> 3-Dehydroquinate + Orthophosphate (R03083, EC 4.2.3.4). Catalysed by 3-dehydroquinate synthase: aroB (RB548_15125).
Step 3: 3-Dehydroquinate <=> 3-Dehydroshikimate. 3-Dehydroquinate <=> 3-Dehydroshikimate + H2O (R03084, EC 4.2.1.10). Catalysed by 3-dehydroquinate dehydratase II: aroQ (RB548_05790), aroQ (RB548_28195).
Step 4: 3-Dehydroshikimate <=> Shikimate. Shikimate + NADP+ <=> 3-Dehydroshikimate + NADPH + H+ (R02413, EC 1.1.1.25). Catalysed by shikimate dehydrogenase: RB548_18470.
Step 5: Shikimate => Shikimate 3-phosphate. ATP + Shikimate <=> ADP + Shikimate 3-phosphate (R02412, EC 2.7.1.71). Catalysed by shikimate kinase: RB548_15130.
Step 6: Shikimate 3-phosphate <=> 5-O-(1-Carboxyvinyl)-3-phosphoshikimate. Phosphoenolpyruvate + Shikimate 3-phosphate <=> Orthophosphate + 5-O-(1-Carboxyvinyl)-3-phosphoshikimate (R03460, EC 2.5.1.19). Catalysed by 3-phosphoshikimate 1-carboxyvinyltransferase: aroA (RB548_19935).
Step 7: 5-O-(1-Carboxyvinyl)-3-phosphoshikimate => Chorismate. 5-O-(1-Carboxyvinyl)-3-phosphoshikimate <=> Chorismate + Orthophosphate (R01714, EC 4.2.3.5). Catalysed by chorismate synthase: aroC (RB548_03200).

Tryptophan biosynthesis, chorismate => tryptophan (module M00023, complete in this genome)
Step 1: Chorismate => Anthranilate. Chorismate + Ammonia <=> Anthranilate + Pyruvate + H2O (R00985, EC 4.1.3.27). Catalysed by anthranilate synthase: RB548_13570. Alternatively: Chorismate + L-Glutamine <=> Anthranilate + Pyruvate + L-Glutamate (R00986, EC 4.1.3.27). Catalysed by anthranilate synthase: RB548_13570.
Step 2: Anthranilate <=> N-(5-Phospho-D-ribosyl)anthranilate. N-(5-Phospho-D-ribosyl)anthranilate + Diphosphate <=> Anthranilate + 5-Phospho-alpha-D-ribose 1-diphosphate (R01073, EC 2.4.2.18). Catalysed by anthranilate phosphoribosyltransferase: trpD (RB548_07215).
Step 3: N-(5-Phospho-D-ribosyl)anthranilate <=> 1-(2-Carboxyphenylamino)-1-deoxy-D-ribulose 5-phosphate (R03509, EC 5.3.1.24). Catalysed by phosphoribosylanthranilate isomerase: RB548_18595.
Step 4: 1-(2-Carboxyphenylamino)-1-deoxy-D-ribulose 5-phosphate <=> Indoleglycerol phosphate. 1-(2-Carboxyphenylamino)-1-deoxy-D-ribulose 5-phosphate <=> Indoleglycerol phosphate + CO2 + H2O (R03508, EC 4.1.1.48). Catalysed by indole-3-glycerol phosphate synthase: trpC (RB548_07210).
Step 5: Indoleglycerol phosphate <=> L-Tryptophan. L-Serine + Indoleglycerol phosphate <=> L-Tryptophan + D-Glyceraldehyde 3-phosphate + H2O (R02722, EC 4.2.1.20). Catalysed by tryptophan synthase alpha chain: trpA (RB548_18605); tryptophan synthase beta chain: trpB (RB548_18600).

Phenylalanine biosynthesis, chorismate => phenylpyruvate => phenylalanine (module M00024, complete in this genome)
Step 1: Chorismate <=> Prephenate (R01715, EC 5.4.99.5). Catalysed by chorismate mutase: RB548_17825.
Step 2: Prephenate => Phenylpyruvate. Prephenate <=> Phenylpyruvate + H2O + CO2 (R01373, EC 4.2.1.51). Catalysed by prephenate dehydratase: RB548_19785.
Step 3: Phenylpyruvate <=> L-Phenylalanine. L-Phenylalanine + 2-Oxoglutarate <=> Phenylpyruvate + L-Glutamate (R00694, EC 2.6.1.1, 2.6.1.57, 2.6.1.9). Catalysed by aspartate aminotransferase: RB548_13235, RB548_18200, RB548_24280; histidinol-phosphate aminotransferase: RB548_04060, hisC (RB548_15055), hisC (RB548_18105), hisC (RB548_24690); aromatic-amino-acid transaminase: tatA (RB548_20285).

Tyrosine biosynthesis, chorismate => arogenate => tyrosine (module M00040, complete in this genome)
Step 1: Chorismate <=> Prephenate. Reaction R01715 (RB548_17825), as in step 1 of module M00024.
Step 2: Prephenate => L-Arogenate. Oxaloacetate + L-Arogenate <=> L-Aspartate + Prephenate (R01731, EC 2.6.1.57). Catalysed by aromatic-amino-acid transaminase: tatA.
Step 3: L-Arogenate => L-Tyrosine. L-Arogenate + NAD+ <=> L-Tyrosine + CO2 + NADH + H+ (R00732, EC 1.3.1.43). Catalysed by cyclohexadieny/prephenate dehydrogenase: RB548_15050.

Tyrosine biosynthesis, chorismate => HPP => tyrosine (module M00025, partly present)
Step 1: Chorismate <=> Prephenate. Reaction R01715 (RB548_17825), as in step 1 of module M00024.
Step 2: Prephenate <=> 3-(4-Hydroxyphenyl)pyruvate. Prephenate + NAD+ <=> 3-(4-Hydroxyphenyl)pyruvate + CO2 + NADH + H+ (R01728, EC 1.3.1.12). Catalysed by cyclohexadieny/prephenate dehydrogenase: RB548_15050.
Step 3: 3-(4-Hydroxyphenyl)pyruvate <=> L-Tyrosine. L-Tyrosine + 2-Oxoglutarate <=> 3-(4-Hydroxyphenyl)pyruvate + L-Glutamate (R00734, EC 2.6.1.1, 2.6.1.57, 2.6.1.9). Catalysed by aspartate aminotransferase: RB548_13235, RB548_18200, RB548_24280; histidinol-phosphate aminotransferase: RB548_04060, hisC; aromatic-amino-acid transaminase: tatA.

Further reactions
  L-Arogenate => L-Phenylalanine. L-Arogenate <=> L-Phenylalanine + H2O + CO2 (R00691, EC 4.2.1.51). Catalysed by prephenate dehydratase: RB548_19785.
  3-Dehydroshikimate => 3,4-Dihydroxybenzoate. 3-Dehydroshikimate <=> 3,4-Dihydroxybenzoate + H2O (R01627, EC 4.2.1.118). Catalysed by 3-dehydroshikimate dehydratase: RB548_31385.
  Shikimate <=> 3-Dehydroshikimate. Shikimate + NAD+ <=> 3-Dehydroshikimate + NADH + H+ (R06847, EC 1.1.1.24). Catalysed by quinate/shikimate dehydrogenase (NAD+): RB548_28205, RB548_31380.
  Indoleglycerol phosphate <=> Indole. Indoleglycerol phosphate <=> Indole + D-Glyceraldehyde 3-phosphate (R02340, EC 4.2.1.20). Catalysed by tryptophan synthase alpha chain: trpA; tryptophan synthase beta chain: trpB.
  Indole => L-Tryptophan. L-Serine + Indole <=> L-Tryptophan + H2O (R00674, EC 4.2.1.20). Catalysed by tryptophan synthase alpha chain: trpA; tryptophan synthase beta chain: trpB.
  L-Phenylalanine => L-Tyrosine. Tetrahydrobiopterin + L-Phenylalanine + Oxygen <=> Dihydrobiopterin + L-Tyrosine + H2O (R01795, EC 1.14.16.1). Catalysed by phenylalanine-4-hydroxylase: RB548_05340.
  Quinate <=> 3-Dehydroquinate. Quinate + NAD+ <=> 3-Dehydroquinate + NADH + H+ (R01872, EC 1.1.1.24). Catalysed by quinate/shikimate dehydrogenase (NAD+): RB548_28205, RB548_31380.

Modules complete in this genome
  Shikimate pathway, phosphoenolpyruvate + erythrose-4P => chorismate (M00022)
  Tryptophan biosynthesis, chorismate => tryptophan (M00023)
  Phenylalanine biosynthesis, chorismate => phenylpyruvate => phenylalanine (M00024)
  Tyrosine biosynthesis, chorismate => arogenate => tyrosine (M00040)
